Agmatine biosynthesis in Vibrio ouci

Class: Amine and polyamine biosynthesis. Proteins placed by automatic annotation (unreviewed entries).

Sub-pathway: agmatine from L-arginine
Step 1 of 1: arginine decarboxylase (EC 4.1.1.19). Genes: speA (ELS82_20685, A0A4Y8W9W7)
  L-arginine + H(+) = agmatine + CO2 [RHEA:17641]
